# Cell cycle organisation > germline development

Organism: Panicum hallii
Source: MapMan bin assignment (PLAZA 5.0)

Cell cycle organisation > germline development > male germ cell division (4):
Pahal.4G296500, Pahal.6G245300, Pahal.6G266500, Pahal.7G243100

Cell cycle organisation > germline development > gamete fusion (4):
- Pahal.2G270300
- Pahal.3G041500
- Pahal.9G499700
- Pahal.2G100400

Cell cycle organisation > germline development > embryogenesis (7):
Pahal.8G212600, Pahal.9G058800, Pahal.2G486300, Pahal.5G122800, Pahal.5G252300, Pahal.2G281000, Pahal.2G032500

Identifier: 13.7
Parent bin: Cell cycle organisation
Child terms with annotated genes: Cell cycle organisation > germline development > male germ cell division (4); Cell cycle organisation > germline development > gamete fusion (4); Cell cycle organisation > germline development > embryogenesis (7)
